Pyruvate metabolism in Lactobacillus helveticus H10
Subsystem of AGORA2 Lactobacillus helveticus H10, a genome-scale metabolic model of Lactobacillus helveticus H10, version 2.01. It holds 16 reactions and 33 genes.
Reactions are grouped by the subsystem they have in other AGORA2 strains.

1. acetate kinase (ACKr), EC 2.7.2.1
   Acetate + ATP <=> Acetyl phosphate + ADP  (cytoplasm)
   Genes: LBHH_RS08655 or LBHH_RS07325 or LBHH_RS10290 or LBHH_RS10300 or WP_023061024.1 or WP_023060959.1 or WP_014564324.1 or WP_014564326.1
   MetaNetX MNXR390

2. phosphotransacetylase (PTAr), EC 2.3.1.8
   Acetyl-CoA + hydrogenphosphate <=> Acetyl phosphate + Coenzyme A  (cytoplasm)
   Genes: WP_014563919.1 or LBHH_RS07485
   MetaNetX MNXR4502

3. (R)-Acetoin racemase (ACTNR)
   (R)-Acetoin <=> (S)-Acetoin  (cytoplasm)
   Genes: WP_014563389.1 or LBHH_RS04180

4. alcohol dehydrogenase (glycerol) (ALCD19), EC 1.1.1.1
   D-Glyceraldehyde + proton + Nicotinamide adenine dinucleotide - reduced <=> Glycerol + Nicotinamide adenine dinucleotide  (cytoplasm)
   Genes: LBHH_RS08690 or LBHH_RS11110 or LBHH_RS05490 or LBHH_RS11105
   MetaNetX MNXR68334

5. Dihydroxyacetone phosphotransferase (DHAPT), EC 2.7.1.121
   glycerone + Phosphoenolpyruvate => Dihydroxyacetone phosphate + Pyruvate  (cytoplasm)
   Genes: LBHH_RS02490 or LBHH_RS02490 or LBHH_RS02485 or LBHH_RS02480
   MetaNetX MNXR1539

6. 2-Hydroxyethylenedicarboxylate carboxy-lyase (pyruvate-forming) (2HEDCCL)
   Carbon dioxide + Pyruvate <=> enol-Oxaloacetate + proton  (cytoplasm)
   Genes: WP_014564161.1

7. D-Lactate Dehydrogenase (LDH_D), EC 1.1.1.28
   D-lactate + Nicotinamide adenine dinucleotide <=> proton + Nicotinamide adenine dinucleotide - reduced + Pyruvate  (cytoplasm)
   Genes: LBHH_RS08945 or LBHH_RS00400 or LBHH_RS08945 or LBHH_RS00400
   Rhea 16372; KEGG R00704; MetaNetX MNXR101037

8. D-Lactate dehydrogenase irreversible (D_LACD), EC 1.1.2.4, 1.1.2.5
   2 Ferricytochrome c + D-lactate => 2 Ferrocytochrome C + 2 proton + Pyruvate  (cytoplasm)
   Genes: LBHH_RS00400 or LBHH_RS08945
   MetaNetX MNXR68632

9. S lactate acetaldehyde lyase formate forming (LACL)
   L-lactate => Acetaldehyde + Formate  (cytoplasm)
   Genes: LBHH_RS01935

10. acetaldehyde dehydrogenase (acetylating) (ACALDi)
   Acetaldehyde + Coenzyme A + Nicotinamide adenine dinucleotide => Acetyl-CoA + proton + Nicotinamide adenine dinucleotide - reduced  (cytoplasm)
   Genes: LBHH_RS08690

11. Acetyl-CoA:carbon-dioxide ligase (ADP-forming) (ACCOACL), EC 6.4.1.2
   Acetyl-CoA + Carboxybiotin-carboxyl-carrier protein => Holocarboxylase (biotin covalent bound to Lys residue of apoC) + Malonyl-CoA  (cytoplasm)
   Genes: LBHH_RS10085 and LBHH_RS10080
   MetaNetX MNXR48676

12. D-lactate dehydrogenase (LDH_D2), EC 1.1.2.4
   D-lactate + Ubiquinone-8 => Pyruvate + Ubiquinol-8  (cytoplasm)
   Genes: LBHH_RS00400 or LBHH_RS08945
   MetaNetX MNXR69308

13. L-Lactate dehydrogenase, irreversible (L_LACD)
   2 Ferricytochrome c + L-lactate => 2 Ferrocytochrome C + 2 proton + Pyruvate  (cytoplasm)
   Genes: WP_014563759.1 or WP_014563253.1 or LBHH_RS03270 or LBHH_RS06440 or AADV52_RS09800 or LBHH_RS01350

14. L-Lactate dehydrogenase (ubiquinone) (L_LACD2), EC 1.1.2.3
   L-lactate + Ubiquinone-8 => Pyruvate + Ubiquinol-8  (cytoplasm)
   Genes: LBHH_RS03270 or WP_014563253.1 or WP_014563759.1 or LBHH_RS01350 or AADV52_RS09800 or LBHH_RS06440
   MetaNetX MNXR55668

15. L-Lactate dehydrogenase (menaquinone) (L_LACD3), EC 1.1.2.3
   L-lactate + Menaquinone 8 => Menaquinol 8 + Pyruvate  (cytoplasm)
   Genes: AADV52_RS09800 or LBHH_RS01350 or LBHH_RS06440 or WP_014563253.1 or LBHH_RS03270 or WP_014563759.1
   MetaNetX MNXR69304

16. phosphoenolpyruvate carboxylase (PPC), EC 4.1.1.31
   Carbon dioxide + Water + Phosphoenolpyruvate => proton + Oxaloacetate + hydrogenphosphate  (cytoplasm)
   Genes: LBHH_RS05235 or WP_014563555.1